# Exopolysaccharide biosynthesis - Paraclostridium sordellii
KEGG pathway psor00543
Organism: Paraclostridium sordellii (Prokaryotes > Bacteria > Clostridia > Paraclostridium)
The steps and any description are KEGG's general ones. This genome's genes are matched to them by orthology.
Only part of this genome's gene assignments is listed here.
Class: Metabolism > Glycan biosynthesis and metabolism

Extracellular polysaccharides or exopolysaccharides (EPS) are diverse macromolecules synthesized by microorganisms and secreted into the surrounding environment. Major parts of biofilms for bacterial communities are formed by exopolysaccharides, such as colonic acid, alginate, Psl polysaccharide, poly-N-acetyl-glucosamine and vibrio polysaccharide. Other examples of EPSs include amylovoran and stewartan in plant-pathogenic bacteria, as well as industrially used xanthan.

## Genes
RSJ16_08065: serine O-acetyltransferase [K00640; EC 2.3.1.30]
RSJ16_14000: hypothetical protein [K00640; EC 2.3.1.30]
RSJ16_14480: glycosyl transferase [K02851; EC 2.7.8.33, 2.7.8.35]
RSJ16_02490: transcriptional regulator [K19294]
